EMBL GEMs Parapedobacter indicus RK1: Glycine and Serine Metabolism
Organism: Parapedobacter indicus RK1
9 reactions and 13 genes.
The model file names no subsystems; reactions are grouped by the subsystem or pathway that their identifiers have in BiGG, VMH, KEGG or MetaCyc, so a group may be only a fragment of its pathway.

1. D-serine dehydrogenase (DSERDHr)
   NADP+ + D-Serine ⇌ 2-Aminomalonate semialdehyde + H+ + NADPH  (cytosol)
   Genes: WP_090622657.1

2. L-serine dehydrogenase (LSERDHr), EC 1.1.1.276
   NADP+ + L-Serine ⇌ 2-Aminomalonate semialdehyde + H+ + NADPH  (cytosol)
   Genes: WP_090622657.1

3. Glycine hydroxymethyltransferase, reversible (GHMT2r), EC 2.1.2.1
   L-Serine + 5,6,7,8-Tetrahydrofolate ⇌ Glycine + H2O + 5,10-Methylenetetrahydrofolate  (cytosol)
   Genes: WP_090628563.1

4. Glycine C-acetyltransferase (GLYAT), EC 2.3.1.37
   Acetyl-CoA + Glycine ⇌ L-2-Amino-3-oxobutanoate + CoA  (cytosol)
   Genes: WP_090626689.1 or WP_090629922.1

5. Glycerate kinase (GLYCK2), EC 2.7.1.31
   ATP + (R)-Glycerate → D-Glycerate 2-phosphate + ADP + H+  (cytosol)
   Genes: WP_090628340.1

6. Phosphoglycerate dehydrogenase (PGCD), EC 1.1.1.95
   3-Phospho-D-glycerate + NAD+ → 3-Phosphohydroxypyruvate + H+ + NADH  (cytosol)
   Genes: WP_090626899.1 or WP_090627327.1 or WP_090628333.1 or WP_090629024.1 or WP_090629779.1

7. Phosphoserine transaminase (PSERT), EC 2.6.1.52
   3-Phosphohydroxypyruvate + L-Glutamate → 2-Oxoglutarate + O-Phospho-L-serine  (cytosol)
   Genes: WP_090629021.1

8. L-serine deaminase (SERD_L), EC 4.3.1.19
   L-Serine → Ammonium + Pyruvate  (cytosol)
   Genes: WP_090628825.1

9. L-threonine dehydrogenase (THRD), EC 1.1.1.103
   NAD+ + L-Threonine → L-2-Amino-3-oxobutanoate + H+ + NADH  (cytosol)
   Genes: WP_090626274.1

Genes: WP_090622657.1, WP_090628563.1, WP_090626689.1, WP_090629922.1, WP_090628340.1, WP_090626899.1, WP_090627327.1, WP_090628333.1, WP_090629024.1, WP_090629779.1, WP_090629021.1, WP_090628825.1, WP_090626274.1